DNA damage response > nucleotide excision repair (NER) > multi-functional TFIIh complex > core module > subunit TFB2
Olea europaea, MapMan bin assignment (PLAZA 5.0)

Identifier: 14.6.3.2.5
Parent bin: DNA damage response > nucleotide excision repair (NER) > multi-functional TFIIh complex > core module

Genes assigned to this bin (1):
- Oeu017728.1
